Pathway: Integrated stress response (ISR) signaling pathway - Francisella tularensis subsp. novicida U112
KEGG pathway ftx04156
Organism: Francisella tularensis subsp. novicida U112 (Prokaryotes > Bacteria > other Gammaproteobacteria > Francisella)
Derived from the reference map by orthology, which does not show that the pathway is active here.
Class: Cellular Processes > Cell growth and death

Genes
  AW25_1776: hsp90 family protein [K04079]
  AW25_1754: tRNA-Met [K14230]
  AW25_325: tRNA-Met [K14230]
  AW25_528: tRNA-Met [K14230]
  dnaK (AW25_722): chaperone protein DnaK [K04043]
  groL (AW25_461): chaperonin GroL [K04077; EC 5.6.1.7]
